# Chromatin organisation > histone chaperone activities > CAF1 histone chaperone complex > component CAF1b/FAS2

Organism: Avicennia marina
Source: MapMan bin assignment (PLAZA 5.0)

Genes assigned to this bin (1):
- MSTRG.23445

Identifier: 12.2.1.2
Parent bin: Chromatin organisation > histone chaperone activities > CAF1 histone chaperone complex
